Photosynthesis > photophosphorylation > ATP synthase complex > assembly > assembly factor (CGL160)
Arabidopsis thaliana, MapMan bin assignment (MapMan store resource 532)

Identifier: 1.1.9.3.1
Parent bin: Photosynthesis > photophosphorylation > ATP synthase complex > assembly

Genes assigned to this bin (1):
- AT2G31040 (ATP synthase protein I-like protein)
